S-adenosyl-L-methionine biosynthesis in Neobacillus mesonae

Class: Amino-acid biosynthesis. Proteins placed by automatic annotation (unreviewed entries).

Sub-pathway: S-adenosyl-L-methionine from L-methionine
Step 1 of 1: methionine adenosyltransferase (EC 2.5.1.6). Genes: metK (CHR53_21700, A0A3Q9QW83)
  L-methionine + ATP + H2O = S-adenosyl-L-methionine + phosphate + diphosphate [RHEA:21080]
